Multi-process regulation > Programmed Cell Death (PCD) system > vacuole-mediated cell death
Eucalyptus grandis, MapMan bin assignment (PLAZA 5.0)

Identifier: 27.2.4
Parent bin: Multi-process regulation > Programmed Cell Death (PCD) system
Child terms with annotated genes: Multi-process regulation > Programmed Cell Death (PCD) system > vacuole-mediated cell death > cysteine proteinase (VPE) (8); Multi-process regulation > Programmed Cell Death (PCD) system > vacuole-mediated cell death > metacaspase-like regulator (MCP1) (5); Multi-process regulation > Programmed Cell Death (PCD) system > vacuole-mediated cell death > metacaspase-like regulator (MCP2) (2); Multi-process regulation > Programmed Cell Death (PCD) system > vacuole-mediated cell death > cysteine protease (XCP) (1)

Multi-process regulation > Programmed Cell Death (PCD) system > vacuole-mediated cell death > cysteine proteinase (VPE) (8):
LOC104424218, LOC104423282, LOC104423283, LOC104441879, LOC104437823, Eucgr.C03943, LOC104439968, LOC104423281

Multi-process regulation > Programmed Cell Death (PCD) system > vacuole-mediated cell death > metacaspase-like regulator (MCP1) (5):
LOC104450113, LOC104419904, LOC104419902, Eucgr.A02948, LOC104444483

Multi-process regulation > Programmed Cell Death (PCD) system > vacuole-mediated cell death > metacaspase-like regulator (MCP2) (2):
LOC104443599, LOC104451040

Multi-process regulation > Programmed Cell Death (PCD) system > vacuole-mediated cell death > cysteine protease (XCP) (1):
- LOC104450337 (cysteine protease XCP2)
